DUMP biosynthesis in Echinicola strongylocentroti

Class: Pyrimidine metabolism. Proteins placed by automatic annotation (unreviewed entries).

Sub-pathway: dUMP from dCTP (dUTP route)
Step 2 of 2: dUTP diphosphatase (EC 3.6.1.23). Genes: dut (DN752_04050, A0A2Z4IE78)
  dUTP + H2O = dUMP + diphosphate + H(+) [RHEA:10248]
